Other types of O-glycan biosynthesis - Actinomadura citrea
KEGG pathway acir00514
Organism: Actinomadura citrea (Prokaryotes > Bacteria > Actinomycetota > Actinomadura)
Derived from the reference map by orthology, which does not show that the pathway is active here.
Class: Metabolism > Glycan biosynthesis and metabolism

## Reactions
- Dolichyl phosphate D-mannose + [Protein]-L-serine <=> Dolichyl phosphate + G13027 (R07620, EC 2.4.1.109). Catalysed by dolichyl-phosphate-mannose-protein mannosyltransferase: OG979_11220, OG979_15665.
